2692236.3 (emmamglass/ProbioticsAndWomensHealth): Ubiquinone and other terpenoid-quinone biosynthesis
Organism: Thalassovita mangrovi
22 reactions and 34 genes.
The model file names no subsystems; reactions are grouped by the subsystem or pathway that their identifiers have in BiGG, VMH, KEGG or MetaCyc, so a group may be only a fragment of its pathway.
The model names genes by KEGG entries, such as mev:Metev_1775. These are probably homologs, not this organism's own genes.

- L-Tyrosine + 2-Oxoglutarate ⇌ p-hydroxyphenylpyruvate + L-Glutamate in the cytosol. Tyrosine Transaminase (EC 2.6.1.1, 2.6.1.5, 2.6.1.57), encoded by mev:Metev_1775 or tgl:HFZ77_13115 or tgl:HFZ77_18175 or aht:ANTHELSMS3_04101 or tgl:HFZ77_17250 or tgl:HFZ77_10385 or tpro:Ga0080559_TMP3053 or rpod:E0E05_14950.
- O2 + p-hydroxyphenylpyruvate → Homogentisate + CO2 in the cytosol. 4-Hydroxyphenylpyruvate-Dioxygenase-Rxn.E (EC 1.13.11.27), encoded by tgl:HFZ77_18140.
- 4-Hydroxybenzoyl-CoA + H2O → 4-Hydroxybenzoate + CoA + H+ in the cytosol. 4-Hydroxybenzoyl-CoA hydrolase (EC 3.1.2.23), encoded by ceh:CEW89_04080 or zal:AZF00_05625 or pstg:E8M01_13655 or ypac:CEW88_22150.
- 4-Hydroxybenzoate + Farnesylfarnesylgeraniol → 3-Octaprenyl-4-hydroxybenzoate + PPi + H+ in the cytosol. All-Trans-Octaprenyl-Diphosphate:4-Hydroxybenzoate 3-Octaprenyltransferase (EC 2.5.1.-, 2.5.1.39), encoded by tgl:HFZ77_15885.
- Polyprenyl diphosphate + 4-Hydroxybenzoate ⇌ 4-Hydroxy-3-polyprenylbenzoate + PPi + H+ in the cytosol. Polyisopentenylpyrolinate:4-hydroxybenzoate nonaprenyltransferase (EC 2.5.1.-, 2.5.1.39), encoded by tgl:HFZ77_15885.
- 2-Octaprenyl-3-methyl-5-hydroxy-6-methoxy-1,4-benzoquinone + S-Adenosyl-L-methionine ⇌ Ubiquinone-8 + S-Adenosyl-homocysteine + 3 H+ in the cytosol. R05614 (EC 2.1.1.64), encoded by paut:Pdca_01670 or tgl:HFZ77_07995 or tgl:HFZ77_11720.
- 2-Octaprenyl-6-hydroxyphenol + S-Adenosyl-L-methionine ⇌ 2-Octaprenyl-6-methoxyphenol + S-Adenosyl-homocysteine + H+ in the cytosol. S-Adenosyl-L-Methionine:3-(All-Trans-Octaprenyl)Benzene-1,2-Diol 2-O-Methyltransferase (EC 2.1.1.222), encoded by paut:Pdca_01670 or tgl:HFZ77_07995 or tgl:HFZ77_11720.
- 3-Polyprenylcatechol + S-Adenosyl-L-methionine ⇌ 2-Polyprenyl-6-methoxyphenol + S-Adenosyl-homocysteine + H+ in the cytosol. S-Adenosyl-L-Methionine:3-Polyprenylcatechol 1-O-Methyltransferase; (EC 2.1.1.-, 2.1.1.222), encoded by paut:Pdca_01670 or tgl:HFZ77_07995 or tgl:HFZ77_11720.
- 2-Polyprenyl-3-methyl-5-hydroxy-6-methoxy-1,4-benzoquinone + S-Adenosyl-L-methionine ⇌ S-Adenosyl-homocysteine + Q in the cytosol. R08781 (EC 2.1.1.114, 2.1.1.64), encoded by paut:Pdca_01670 or tgl:HFZ77_07995 or tgl:HFZ77_11720.
- 2-Polyprenyl-6-methoxy-1,4-benzoquinone + S-Adenosyl-L-methionine ⇌ 2-Polyprenyl-3-methyl-6-methoxy-1,4-benzoquinone + S-Adenosyl-homocysteine + H+ in the cytosol. R08774 (EC 2.1.1.201), encoded by nii:Nit79A3_2688 or agg:C1N71_02760 or cpo:COPRO5265_1509 or tgl:HFZ77_12055 or mchi:AN480_12895.
- 2dmmq7 + S-Adenosyl-L-methionine ⇌ S-Adenosyl-homocysteine + H+ + mql7 in the cytosol. S-Adenosyl-L-Methione:Demethylmenaquinone Methyltransferase (EC 2.1.1.163), encoded by nii:Nit79A3_2688 or agg:C1N71_02760 or cpo:COPRO5265_1509 or tgl:HFZ77_12055 or mchi:AN480_12895.
- Demethylmenaquinol + S-Adenosyl-L-methionine ⇌ S-Adenosyl-homocysteine + H+ + Menaquinol in the cytosol. S-adenosyl-L-methione:demethylmenaquinol methyltransferase (EC 2.1.1.163), encoded by nii:Nit79A3_2688 or agg:C1N71_02760 or cpo:COPRO5265_1509 or tgl:HFZ77_12055 or mchi:AN480_12895.
- mql7 + NADH + H+ ⇌ Menaquinol + NAD in the cytosol. Nadh:Menaquinone Oxidoreductase (EC 1.6.5.2), encoded by esj:SJ05684_b55300 or dgi:Desgi_2643 or dat:HRM2_16600 or tgl:HFZ77_13405 or ccau:EG346_19365.
- O2 + 2-Polyprenyl-6-methoxyphenol ⇌ 2-Polyprenyl-6-methoxy-1,4-benzoquinone + H2O in the cytosol. R08773 (EC 1.14.13.-), encoded by tgl:HFZ77_05420 or tgl:HFZ77_10605.
- 1,4-Dihydroxy-2-naphthoyl-CoA + H2O → 1-4-Dihydroxy-2-naphthoate + CoA + H+ in the cytosol. 1,4-dihydroxy-2-naphthoyl-CoA hydrolase (EC 3.1.2.28), encoded by jaz:YQ44_26970.
- 2-Succinyl-5-enolpyruvyl-6-hydroxy-3-cyclohexene-1-carboxylate → SHCHC + Pyruvate in the cytosol. 5-Enolpyruvoyl-6-Hydroxy-2-Succinylcyclohex-3-Ene-1-Carboxylate Pyruvate-Lyase [(1R,6R)-6-Hydroxy-2-Succinylcyclohexa-2,4-Diene-1-Carboxylate-Forming] (EC 4.2.99.20), encoded by elz:FCS00_09315.
- SHCHC → Succinylbenzoate + H2O in the cytosol. (1R,6R)-6-hydroxy-2-succinylcyclohexa-2,4-diene-1-carboxylate hydrolyase (2-succinylbenzoate-forming) (EC 4.2.1.113), encoded by gen:GM3709_2123.
- 2-Octaprenyl-6-methoxy-1,4-benzoquinone + S-Adenosyl-L-methionine → 2-Octaprenyl-3-methyl-6-methoxy-1,4-benzoquinone + S-Adenosyl-homocysteine + H+ in the cytosol. rxn03397_c (EC 2.1.1.201), encoded by nii:Nit79A3_2688 or agg:C1N71_02760 or cpo:COPRO5265_1509 or tgl:HFZ77_12055 or mchi:AN480_12895.
- Demethylphylloquinone + S-Adenosyl-L-methionine → Vitamin K1 + S-Adenosyl-homocysteine + H+ in the cytosol. rxn04674 (EC 2.1.1.163), encoded by nii:Nit79A3_2688 or agg:C1N71_02760 or cpo:COPRO5265_1509 or tgl:HFZ77_12055 or mchi:AN480_12895.
- delta-Tocopherol + S-Adenosyl-L-methionine → beta-Tocopherol + S-Adenosyl-homocysteine + H+ in the cytosol. RXN-2562 (EC 2.1.1.95), encoded by moc:BB934_00915.
- gamma-Tocopherol + S-Adenosyl-L-methionine → Vitamin E + S-Adenosyl-homocysteine + H+ in the cytosol. S-adenosyl-L-methionine:gamma-tocopherol 5-O-methyltransferase (EC 2.1.1.95), encoded by moc:BB934_00915.
- Chorismate ⇌ Isochorismate in the cytosol. Menf (EC 5.4.4.2, 5.4.99.6), encoded by obt:OPIT5_19020.